Organism: Sphingobacterium phlebotomi. Proteins placed by automatic annotation (unreviewed entries).

Sub-pathway: CDP-diacylglycerol from sn-glycerol 3-phosphate
Step 3 of 3: phosphatidate cytidylyltransferase (EC 2.7.7.41). Genes: FXV77_04540 (A0A5D4HAD3)
  a 1,2-diacyl-sn-glycero-3-phosphate + CTP + H(+) = a CDP-1,2-diacyl-sn-glycerol + diphosphate [RHEA:16229]

Pathway: CDP-diacylglycerol biosynthesis (phospholipid metabolism) in Sphingobacterium phlebotomi.
